L-methionine biosynthesis via de novo pathway in Polysphondylium violaceum

Class: Amino-acid biosynthesis. Proteins placed by automatic annotation (unreviewed entries).

Sub-pathway: L-methionine from L-homocysteine (MetH route)
Step 1 of 1: methionine synthase (EC 2.1.1.13). Genes: CYY_009042 (A0A8J4PMD8)
  (6S)-5-methyl-5,6,7,8-tetrahydrofolate + L-homocysteine = (6S)-5,6,7,8-tetrahydrofolate + L-methionine [RHEA:11172]

Not placed at a step:
Other members. Genes: CYY_000150 (A0A8J4V2N1)
